A KEGG organism pathway
Organism: Ylistrum balloti (Ballot's saucer scallop) (Eukaryotes > Animals > other Protostomes > Mollusks)
The steps and any description are KEGG's general ones. This genome's genes are matched to them by orthology.
Only part of this genome's gene assignments is listed here.

Reaction sequence 1 (genes listed for only part of it)
(1) L-Methionine => S-Adenosyl-L-methionine. Reaction R00177.
(2) S-Adenosyl-L-methionine => S-Adenosyl-L-homocysteine. S-Adenosyl-L-methionine + DNA cytosine <=> S-Adenosyl-L-homocysteine + 5-Methylcytosine in DNA (R04858, EC 2.1.1.37). Catalysed by DNA (cytosine-5)-methyltransferase 1: 132557532.
(3) S-Adenosyl-L-homocysteine => L-Homocysteine. Reaction R00192.
(4) L-Serine + L-Homocysteine => L-Cystathionine. L-Serine + L-Homocysteine <=> L-Cystathionine + H2O (R01290, EC 4.2.1.22). Catalysed by cystathionine beta-synthase: 132559465.

Further reactions
S-Adenosyl-L-methionine => S-Adenosylmethioninamine. S-Adenosyl-L-methionine + H+ <=> S-Adenosylmethioninamine + CO2 (R00178, EC 4.1.1.50). Catalysed by S-adenosylmethionine decarboxylase: 132560499.
5-Methylthio-D-ribose => S-Methyl-5-thio-D-ribose 1-phosphate. ATP + 5-Methylthio-D-ribose <=> ADP + S-Methyl-5-thio-D-ribose 1-phosphate (R04143, EC 2.7.1.100). Catalysed by 5-methylthioribose kinase: 132556306.
5'-Methylthioadenosine => S-Methyl-5-thio-D-ribose 1-phosphate. 5'-Methylthioadenosine + Orthophosphate <=> Adenine + S-Methyl-5-thio-D-ribose 1-phosphate (R01402, EC 2.4.2.28). Catalysed by 5'-methylthioadenosine phosphorylase: 132560630.
S-Methyl-5-thio-D-ribose 1-phosphate <=> S-Methyl-5-thio-D-ribulose 1-phosphate (R04420, EC 5.3.1.23). Catalysed by methylthioribose-1-phosphate isomerase: 132561008.
2,3-Diketo-5-methylthiopentyl-1-phosphate => 1,2-Dihydroxy-5-(methylthio)pent-1-en-3-one. 2,3-Diketo-5-methylthiopentyl-1-phosphate + H2O <=> 1,2-Dihydroxy-5-(methylthio)pent-1-en-3-one + Orthophosphate (R07395, EC 3.1.3.77). Catalysed by enolase-phosphatase E1: 132548547.
L-Homoserine <=> O-Succinyl-L-homoserine. Succinyl-CoA + L-Homoserine <=> CoA + O-Succinyl-L-homoserine (R01777, EC 2.3.1.46). Catalysed by homoserine O-acetyltransferase/O-succinyltransferase: 132562461.
L-Cystathionine => L-Homocysteine. L-Cystathionine + H2O <=> L-Homocysteine + Ammonia + Pyruvate (R01286, EC 4.4.1.13). Catalysed by kynurenine---oxoglutarate transaminase / cysteine-S-conjugate beta-lyase / glutamine---phenylpyruvate transaminase: 132546130, 132546452.
L-Homocysteine => L-Methionine. 5-Methyltetrahydrofolate + L-Homocysteine <=> Tetrahydrofolate + L-Methionine (R00946, EC 2.1.1.13). Catalysed by 5-methyltetrahydrofolate--homocysteine methyltransferase: 132562936.
L-Homocysteine => L-Methionine. 5-Methyltetrahydropteroyltri-L-glutamate + L-Homocysteine <=> Tetrahydropteroyltri-L-glutamate + L-Methionine (R04405, EC 2.1.1.14). Catalysed by 5-methyltetrahydropteroyltriglutamate--homocysteine methyltransferase: 132564812.
S-Adenosylmethioninamine => 5'-Methylthioadenosine. S-Adenosylmethioninamine + Spermidine <=> 5'-Methylthioadenosine + Spermine (R02869, EC 2.5.1.22). Catalysed by spermine synthase: 132554466.
L-Homoserine => O-Acetyl-L-homoserine. Acetyl-CoA + L-Homoserine <=> CoA + O-Acetyl-L-homoserine (R01776, EC 2.3.1.31). Catalysed by homoserine O-acetyltransferase/O-succinyltransferase: 132562461.
(S)-2-Aminobutanoate => gamma-L-Glutamyl-L-2-aminobutyrate. ATP + L-Glutamate + (S)-2-Aminobutanoate <=> ADP + Orthophosphate + gamma-L-Glutamyl-L-2-aminobutyrate (R10993, EC 6.3.2.2). Catalysed by glutamate---cysteine ligase catalytic subunit: 132563585; glutamate---cysteine ligase regulatory subunit: 132546050.
2-Oxobutanoate <=> (S)-2-Aminobutanoate. L-Alanine + 2-Oxobutanoate <=> Pyruvate + (S)-2-Aminobutanoate (R10992, EC 2.6.1.44). Catalysed by alanine-glyoxylate transaminase / (R)-3-amino-2-methylpropionate-pyruvate transaminase: 132560635.
L-Cysteine <=> Pyruvate. L-Cysteine + H2O <=> Hydrogen sulfide + Pyruvate + Ammonia (R00782, EC 4.4.1.13). Catalysed by kynurenine---oxoglutarate transaminase / cysteine-S-conjugate beta-lyase / glutamine---phenylpyruvate transaminase: 132546130, 132546452.
L-Cysteine => 3-Sulfino-L-alanine. L-Cysteine + Oxygen <=> 3-Sulfino-L-alanine (R00893, EC 1.13.11.20). Catalysed by cysteine dioxygenase: 132561198.
3-Sulfino-L-alanine => 3-Sulfinylpyruvate. 3-Sulfino-L-alanine + 2-Oxoglutarate <=> 3-Sulfinylpyruvate + L-Glutamate (R02619, EC 2.6.1.1). Catalysed by aspartate aminotransferase, mitochondrial: 132552945.
L-Cysteine <=> Mercaptopyruvate. L-Cysteine + 2-Oxoglutarate <=> Mercaptopyruvate + Glutamate (R00896, EC 2.6.1.1). Catalysed by aspartate aminotransferase, mitochondrial: 132552945.
L-Cysteate <=> 3-Sulfopyruvate. L-Cysteate + 2-Oxoglutarate <=> 3-Sulfopyruvate + L-Glutamate (R02433, EC 2.6.1.1). Catalysed by aspartate aminotransferase, mitochondrial: 132552945.
D-Cysteine => Pyruvate. D-Cysteine + H2O <=> Hydrogen sulfide + Ammonia + Pyruvate (R01874, EC 4.4.1.15). Catalysed by D-cysteine desulfhydrase: 132562149, 132564287.
L-Cystine => Thiocysteine. L-Cystine + H2O <=> Pyruvate + Ammonia + Thiocysteine (R02408, EC 4.4.1.13). Catalysed by kynurenine---oxoglutarate transaminase / cysteine-S-conjugate beta-lyase / glutamine---phenylpyruvate transaminase: 132546130, 132546452.
L-Serine => Dehydroalanine. L-Serine <=> Dehydroalanine + H2O (R00590, EC 4.3.1.17). Catalysed by L-serine/L-threonine ammonia-lyase: 132549547.
(2R)-3-Sulfolactate <=> 3-Sulfopyruvate. (2R)-3-Sulfolactate + NAD+ <=> 3-Sulfopyruvate + NADH + H+ (R07136, EC 1.1.1.37). Catalysed by malate dehydrogenase: 132549061; malate dehydrogenase: 132554646.

Name of this pathway: Cysteine and methionine metabolism - Ylistrum balloti (Ballot's saucer scallop)
KEGG pathway yba00270
Class: Metabolism > Amino acid metabolism

Cysteine and methionine are sulfur-containing amino acids. Cysteine is synthesized from serine through different pathways in different organism groups. In bacteria and plants, cysteine is converted from serine (via acetylserine) by transfer of hydrogen sulfide. In animals, methionine-derived homocysteine is used as sulfur source and its condensation product with serine (cystathionine) is converted to cysteine. Cysteine is metabolized to pyruvate in multiple routes. Methionine is an essential amino acid, which animals cannot synthesize. In bacteria and plants, methionine is synthesized from aspartate. S-Adenosylmethionine (SAM), synthesized from methionine and ATP, is a methyl group donor in many important transfer reactions including DNA methylation for regulation of gene expression. SAM may also be used to regenerate methionine in the methionine salvage pathway.
